Organism: Oryza sativa ssp. japonica
Source: MapMan bin assignment (PLAZA 5.0)

Neutral (1):
LOC4326680

Alkaline (1):
LOC4333811

Alkaline (1):
LOC4325557

MapMan bin: Lipid metabolism > lipid degradation > sphingolipid degradation > ceramidase activities
Identifier: 5.7.5.2
Parent bin: Lipid metabolism > lipid degradation > sphingolipid degradation
Child terms with annotated genes: Lipid metabolism > lipid degradation > sphingolipid degradation > ceramidase activities > neutral ceramidase (NCER) (1); Lipid metabolism > lipid degradation > sphingolipid degradation > ceramidase activities > alkaline ceramidase (ACER) (1); Lipid metabolism > lipid degradation > sphingolipid degradation > ceramidase activities > alkaline ceramidase (TOD1) (1)
